Pathway: Carbapenem biosynthesis - Streptococcus toyakuensis
KEGG pathway stoy00332
Organism: Streptococcus toyakuensis (Prokaryotes > Bacteria > Bacilli > Streptococcus)
The steps and any description are KEGG's general ones. This genome's genes are matched to them by orthology.
Class: Metabolism > Biosynthesis of other secondary metabolites

Reactions
* L-Glutamate => L-Glutamyl 5-phosphate. ATP + L-Glutamate <=> ADP + L-Glutamyl 5-phosphate (R00239, EC 2.7.2.11). Catalysed by glutamate 5-kinase: proB (STYK_08470).
* L-Glutamyl 5-phosphate => L-Glutamate 5-semialdehyde. L-Glutamate 5-semialdehyde + Orthophosphate + NADP+ <=> L-Glutamyl 5-phosphate + NADPH + H+ (R03313, EC 1.2.1.41). Catalysed by glutamate-5-semialdehyde dehydrogenase: proA (STYK_08480).
